# Protein biosynthesis > translation initiation > mRNA loading

Organism: Triticum aestivum
Source: MapMan bin assignment (PLAZA 5.0)

Protein biosynthesis > translation initiation > mRNA loading > mRNA unwinding factor (eIF4A) (6):
- LOC123143772 (eukaryotic initiation factor 4A-like)
- LOC123148644 (eukaryotic initiation factor 4A-like)
- LOC123160549 (eukaryotic initiation factor 4A-like)
- LOC123163926 (eukaryotic initiation factor 4A)
- LOC101669841 (eukaryotic initiation factor 4A-like)
- LOC123136268 (eukaryotic initiation factor 4A-like)

Protein biosynthesis > translation initiation > mRNA loading > mRNA unwinding factor (eIF4B) (3):
LOC123045763, LOC543417, LOC123189538

Protein biosynthesis > translation initiation > mRNA loading > eIF4F mRNA unwinding complex (9):
LOC123044568, LOC123046190, LOC123052431, LOC123054068, LOC123063640, LOC123072796, LOC123188312, LOC123189957, LOC543485

Protein biosynthesis > translation initiation > mRNA loading > eIF-iso4F unwinding complex (6):
LOC100037545, LOC123045923, LOC123120731, LOC123189667, LOC543222, LOC543468

Protein biosynthesis > translation initiation > mRNA loading > mRNA poly-A-tail binding factor (PABP) (16):
LOC101669840, LOC123053837, LOC123064827, LOC123073984, LOC123085469, LOC123094950, LOC123097877, LOC123111491, LOC123120701, LOC123154688, LOC123157268, LOC123168751, LOC123189697, LOC543264, TraesCS3A03G0167400, TraesCS3D03G0150400

Protein biosynthesis > translation initiation > mRNA loading > RNA-cap-binding factor (4EHP) (3):
LOC100049030, LOC123085358, LOC123092683

Identifier: 17.4.2
Parent bin: Protein biosynthesis > translation initiation
Child terms with annotated genes: Protein biosynthesis > translation initiation > mRNA loading > mRNA unwinding factor (eIF4A) (6); Protein biosynthesis > translation initiation > mRNA loading > mRNA unwinding factor (eIF4B) (3); Protein biosynthesis > translation initiation > mRNA loading > eIF4F mRNA unwinding complex (9); Protein biosynthesis > translation initiation > mRNA loading > eIF-iso4F unwinding complex (6); Protein biosynthesis > translation initiation > mRNA loading > mRNA poly-A-tail binding factor (PABP) (16); Protein biosynthesis > translation initiation > mRNA loading > RNA-cap-binding factor (4EHP) (3)
